Organism: Weeksella virosa DSM 16922. Proteins placed by automatic annotation (unreviewed entries).

Sub-pathway: glycine from L-threonine
Step 2 of 2: glycine C-acetyltransferase (EC 2.3.1.29). Genes: kbl (Weevi_2074, F0P1V1)
  glycine + acetyl-CoA = (2S)-2-amino-3-oxobutanoate + CoA [RHEA:20736]

Pathway: L-threonine degradation via oxydo-reductase pathway (amino-acid degradation) in Weeksella virosa DSM 16922.
